FMN biosynthesis in Alkanindiges illinoisensis

Class: Cofactor biosynthesis. Proteins placed by automatic annotation (unreviewed entries).

Sub-pathway: FMN from riboflavin (ATP route)
Step 1 of 1: riboflavin kinase (EC 2.7.1.26); FAD synthase (EC 2.7.7.2). Genes: ribF (E2B99_07950, A0A4Y7XCK4)
  riboflavin + ATP = FMN + ADP + H(+) [RHEA:14357]
  FMN + ATP + H(+) = FAD + diphosphate [RHEA:17237]
